A KEGG organism pathway
Organism: Geospiza fortis (medium ground-finch) (Eukaryotes > Animals > Birds > Passeriformes)
Projected from a reference pathway through KEGG orthologs, so not all of it need apply to this organism.

[Interactions and regulation (reference wiring, genes placed by orthology)]
* PEX1 is linked to PEX6 (relation type not given).
* PEX6 is linked to PEX26 (relation type not given).
* PEX7 is linked to PEX5L/PEX5 (relation type not given).
* PEX5L/PEX5 is linked to PEX14 (relation type not given).
* PEX13 is linked to PEX14 (relation type not given).

[Genes]
* PEX16 (102038318): peroxisomal biogenesis factor 16 [K13335]
* PEX3 (102036021): peroxisomal biogenesis factor 3 [K13336]
* PEX19 (102044430): peroxisomal biogenesis factor 19 [K13337]
* ABCD3 (102032837): ATP binding cassette subfamily D member 3 [K05677; EC 7.6.2.4]
* PEX1 (102034501): peroxisomal biogenesis factor 1 [K13338; EC 3.6.4.-]
* PEX6 (102045021): peroxisomal biogenesis factor 6 [K13339; EC 3.6.4.-]
* PEX26 (102036596): peroxisomal biogenesis factor 26 [K13340]
* PEX7 (102034671): peroxisomal biogenesis factor 7 [K13341]
* PEX5L (102035216): peroxisomal biogenesis factor 5 like [K13342]
* PEX5 (102041560): peroxisomal biogenesis factor 5 [K13342]
* PEX14 (102032569): peroxisomal biogenesis factor 14 [K13343]
* PEX13 (102038791): peroxisomal biogenesis factor 13 [K13344]
* PEX12 (102032456): peroxisomal biogenesis factor 12 [K13345]
* PEX10 (102037627): peroxisomal biogenesis factor 10 [K13346; EC 2.3.2.27]
* PEX2 (102037840): peroxisomal biogenesis factor 2 [K06664; EC 2.3.2.27, 2.3.2.36]
* MPV17L2 (102041836): MPV17 mitochondrial inner membrane protein like 2 [K13348]
* MPV17 (102044042): MPV17, mitochondrial inner membrane protein [K13348]
* MPV17L (102038621): MPV17 mitochondrial inner membrane protein like [K13349]
* PXMP4 (102032857): peroxisomal membrane protein 4 [K13350]
* PEX11A (102037141): peroxisomal biogenesis factor 11 alpha [K13351]
* PEX11G (106632027): peroxisomal biogenesis factor 11 gamma [K13353]
* SLC25A17 (102037990): solute carrier family 25 member 17 [K13354]
* HACL1 (102037543): 2-hydroxyacyl-CoA lyase 1 [K12261; EC 4.1.2.63]
* AMACR (102042319): alpha-methylacyl-CoA racemase [K01796; EC 5.1.99.4]
* PHYH (102031343): phytanoyl-CoA 2-hydroxylase [K00477; EC 1.14.11.18]
* ACOX3 (102037832): acyl-CoA oxidase 3, pristanoyl [K00232; EC 1.3.3.6]
* ACOX1 (102045190): acyl-CoA oxidase 1 [K00232; EC 1.3.3.6]
* ACOX2 (102044390): acyl-CoA oxidase 2 [K10214; EC 1.17.99.3]
* HSD17B4 (102036502): hydroxysteroid 17-beta dehydrogenase 4 [K12405; EC 1.1.1.-, 4.2.1.107, 4.2.1.119]
* SCP2 (102042799): sterol carrier protein 2 [K08764; EC 2.3.1.176]
* 102037789: acyl-coenzyme A amino acid N-acyltransferase 2-like [K00659; EC 2.3.1.65, 3.1.2.27, 3.1.2.2]
* EHHADH (102040622): enoyl-CoA hydratase and 3-hydroxyacyl CoA dehydrogenase [K07514; EC 4.2.1.17, 1.1.1.35, 5.3.3.8]
* ACAA1 (102044074): acetyl-CoA acyltransferase 1 [K07513; EC 2.3.1.16]
* DECR2 (102041641): 2,4-dienoyl-CoA reductase 2 [K13237; EC 1.3.1.124]
* ABCD2 (102034680): ATP binding cassette subfamily D member 2 [K05676; EC 7.6.2.4]
* ABCD4 (102039571): ATP binding cassette subfamily D member 4 [K05678; EC 7.6.2.8]
* 102043930: uncharacterized LOC102043930 [K08746; EC 6.2.1.-, 6.2.1.3]
* ACSL5 (102033249): acyl-CoA synthetase long-chain family member 5 [K01897; EC 6.2.1.3]
* ACSL1 (102035319): acyl-CoA synthetase long-chain family member 1 [K01897; EC 6.2.1.3]
* ACSL6 (102037766): acyl-CoA synthetase long-chain family member 6 [K01897; EC 6.2.1.3]
* ACSL3 (102037784): acyl-CoA synthetase long-chain family member 3 [K01897; EC 6.2.1.3]
* ACSL4 (102041385): acyl-CoA synthetase long-chain family member 4 [K01897; EC 6.2.1.3]
* PECR (102033919): peroxisomal trans-2-enoyl-CoA reductase [K07753; EC 1.3.1.38]
* ECI2 (102037556): enoyl-CoA delta isomerase 2 [K13239; EC 5.3.3.8]
* NUDT7 (102037246): nudix hydrolase 7 [K17879; EC 3.6.1.77]
* NUDT12 (102039040): nudix hydrolase 12 [K03426; EC 3.6.1.22]
* NUDT13 (102040471): nudix hydrolase 13 [K03426; EC 3.6.1.22]
* NUDT19 (102039546): nudix hydrolase 19 [K13355; EC 3.6.1.77]
* ACOT8 (102041910): acyl-CoA thioesterase 8 [K11992; EC 3.1.2.27]
* CRAT (102043953): carnitine O-acetyltransferase [K00624; EC 2.3.1.7]
* CROT (102036972): carnitine O-octanoyltransferase [K05940; EC 2.3.1.137]
* MLYCD (102032511): malonyl-CoA decarboxylase [K01578; EC 4.1.1.9]
* GNPAT (102044351): glyceronephosphate O-acyltransferase [K00649; EC 2.3.1.42]
* AGPS (102036620): alkylglycerone phosphate synthase [K00803; EC 2.5.1.26]
* FAR1 (102035761): fatty acyl-CoA reductase 1 [K13356; EC 1.2.1.84]
* 102040510: fatty acyl-CoA reductase 1-like [K13356; EC 1.2.1.84]
* MVK (102031393): mevalonate kinase [K00869; EC 2.7.1.36]
* PMVK (102039155): phosphomevalonate kinase [K13273; EC 2.7.4.2]
* AGXT (102037730): alanine-glyoxylate aminotransferase [K00830; EC 2.6.1.44, 2.6.1.45, 2.6.1.51]
* DAO (102034289): D-amino acid oxidase [K00273; EC 1.4.3.3]
* DDO (102036747): D-aspartate oxidase [K00272; EC 1.4.3.1]
* IDH2 (102037274): isocitrate dehydrogenase (NADP(+)) 2, mitochondrial [K00031; EC 1.1.1.42]
* IDH1 (102039335): isocitrate dehydrogenase (NADP(+)) 1, cytosolic [K00031; EC 1.1.1.42]
* PIPOX (102039713): pipecolic acid and sarcosine oxidase [K00306; EC 1.5.3.1, 1.5.3.7]
* HMGCL (102037398): 3-hydroxymethyl-3-methylglutaryl-CoA lyase [K01640; EC 4.1.3.4]
* HMGCLL1 (102038184): 3-hydroxymethyl-3-methylglutaryl-CoA lyase like 1 [K01640; EC 4.1.3.4]
* HAO2 (102037315): hydroxyacid oxidase 2 [K11517; EC 1.1.3.15]
* HAO1 (102037609): hydroxyacid oxidase 1 [K11517; EC 1.1.3.15]
* CAT (102031847): catalase [K03781; EC 1.11.1.6]
* SOD1 (102040344): superoxide dismutase 1 [K04565; EC 1.15.1.1]
* SOD2 (102040279): superoxide dismutase 2 [K04564; EC 1.15.1.1]
* NOS2 (102044468): nitric oxide synthase 2 [K13241; EC 1.14.13.39]
* PRDX1 (102038670): peroxiredoxin 1 [K13279; EC 1.11.1.24]
* GSTK1 (102042875): glutathione S-transferase kappa 1 [K13299; EC 2.5.1.18]
* XDH (102040336): xanthine dehydrogenase [K00106; EC 1.17.1.4, 1.17.3.2]

The pathway described above: Peroxisome - Geospiza fortis (medium ground-finch)
KEGG pathway gfr04146
Class: Cellular Processes > Transport and catabolism
